# Actinobacillus suis D20_277

Carbohydrate-active enzymes of this genome, by CAZy family (locus or protein name [GenBank protein]).
Taxonomy ID: 716
Lineage: cellular organisms; Bacteria; Pseudomonadati; Pseudomonadota; Gammaproteobacteria; Pasteurellales; Pasteurellaceae; Actinobacillus
Glycoside Hydrolases (GH) in 17 proteins; GlycosylTransferases (GT) in 39 proteins; Carbohydrate Esterases (CE) in 1 proteins; Carbohydrate-Binding Modules (CBM) in 6 proteins

GH1 (1): L0F67_01955 [UTH25783.1]
GH2 (1): L0F67_06945 [UTH24675.1]
GH13 (1): L0F67_00460 (TreC) [UTH25557.1]
GH20 (1): L0F67_11295 [UTH25347.1]
GH23 (3): L0F67_09075 [UTH25006.1]; L0F67_04080 (MltC) [UTH26121.1]; L0F67_04895 (MltF) [UTH26240.1]
GH24 (2): L0F67_08090 (fragment) [UTH24858.1]; L0F67_08085 (fragment) [UTH24857.1]
GH32 (1): L0F67_00805 [UTH25612.1]
GH36 (1): L0F67_11130 [UTH25319.1]
GH77 (1): L0F67_05960 (MalQ) [UTH26405.1]
GH102 (1): L0F67_10135 (MltA) [UTH25170.1]
GH103 (1): L0F67_09275 [UTH25036.1]
GHnc (1): L0F67_02030 (MltG) [UTH25794.1]
GT2 (7): L0F67_07835 [UTH24812.1]; L0F67_02085 [UTH25804.1]; L0F67_03980 [UTH26103.1]; L0F67_06560 [UTH26517.1]; L0F67_11955 [UTH25450.1]; L0F67_06565 [UTH24619.1]; L0F67_03565 [UTH26048.1]
GT4 (2): L0F67_05495 (fragment) [UTH26338.1]; L0F67_05500 (fragment) [UTH26339.1]
GT5 (1): L0F67_07610 (GlgA) [UTH24780.1]
GT8 (3): L0F67_10275 [UTH25188.1]; L0F67_01840 [UTH25767.1]; L0F67_03185 [UTH25983.1]
GT9 (5): L0F67_11550 [UTH25390.1]; L0F67_07145 [UTH24711.1]; L0F67_07845 [UTH24814.1]; L0F67_04265 (RfaC) [UTH26148.1]; L0F67_04260 (WaaF) [UTH26147.1]
GT19 (1): L0F67_05300 (LpxB) [UTH26307.1]
GT25 (2): L0F67_07140 [UTH24710.1]; L0F67_00260 [UTH25527.1]
GT26 (1): L0F67_03745 (RffM) [UTH26072.1]
GT28 (1): L0F67_00680 (MurG) [UTH25590.1]
GT32 (1): L0F67_01540 [UTH25724.1]
GT35 (1): L0F67_06000 (GlgP) [UTH26412.1]
GT41 (1): L0F67_03235 [UTH25992.1]
GT51 (3): L0F67_09935 (MtgA) [UTH26548.1]; L0F67_01990 (MrcB) [UTH25790.1]; L0F67_11635 [UTH25403.1]
GT52 (1): L0F67_06545 [UTH24617.1]
GT80 (1): L0F67_02450 [UTH25866.1]
GT111 (1): L0F67_04465 [UTH26179.1]
GT119 (2): L0F67_02985 (RodA) [UTH25951.1]; L0F67_00685 (FtsW) [UTH25591.1]
GT120 (1): L0F67_03740 (WzyE) [UTH26071.1]
GT121 (1): L0F67_11495 [UTH25382.1]
GT122 (1): L0F67_05505 [UTH26340.1]
GT129 (1): L0F67_06555 [UTH24618.1]
GTnc (1): L0F67_07130 (fragment) [UTH24708.1]
CE4+GH153 (1): L0F67_01195 (PgaB) [UTH25668.1]
CBM13 (1): L0F67_01075 [UTH25649.1]
CBM48+GH13 (1): L0F67_07600 (GlgX) [UTH24779.1]
CBM50 (3): L0F67_04400 (LysM) [UTH26170.1]; L0F67_01155 [UTH25661.1]; L0F67_01145 (NlpD) [UTH26483.1]
CBM91 (1): L0F67_01810 (fragment) [UTH26488.1]